# Propanoate metabolism - Microcystis protocystis
KEGG pathway mprc00640
Organism: Microcystis protocystis (Prokaryotes > Bacteria > Cyanobacteriota > Microcystis)
Genes are placed on KEGG's reference pathway by orthology. The organism may not use every step.
Only part of this genome's gene assignments is listed here.
Class: Metabolism > Carbohydrate metabolism

Reactions:
* (Z)-But-2-ene-1,2,3-tricarboxylate <=> (2S,3R)-3-Hydroxybutane-1,2,3-tricarboxylate. (2S,3R)-3-Hydroxybutane-1,2,3-tricarboxylate <=> (Z)-But-2-ene-1,2,3-tricarboxylate + H2O (R04425, EC 4.2.1.99). Catalysed by aconitate hydratase 2 / 2-methylisocitrate dehydratase: acnB (ACQY1X_05690).
* Propanoyl-CoA <=> Propionyladenylate. Propionyladenylate + CoA <=> AMP + Propanoyl-CoA (R00926, EC 6.2.1.1). Catalysed by acetyl-CoA synthetase: acs (ACQY1X_07330).
* Propionyladenylate <=> Propanoate. ATP + Propanoate <=> Diphosphate + Propionyladenylate (R01354, EC 6.2.1.1). Catalysed by acetyl-CoA synthetase: acs.
* Propanoyl phosphate <=> Propanoyl-CoA. Propanoyl-CoA + Orthophosphate <=> Propanoyl phosphate + CoA (R00921, EC 2.3.1.8). Catalysed by phosphate acetyltransferase: pta (ACQY1X_15505).
* Enzyme N6-(dihydrolipoyl)lysine => Enzyme N6-(lipoyl)lysine. Enzyme N6-(dihydrolipoyl)lysine + NAD+ <=> Enzyme N6-(lipoyl)lysine + NADH + H+ (R07618, EC 1.8.1.4). Catalysed by dihydrolipoyl dehydrogenase: lpdA (ACQY1X_12705).
* Acetyl-CoA => Malonyl-CoA. ATP + Acetyl-CoA + HCO3- <=> ADP + Orthophosphate + Malonyl-CoA (R00742, EC 6.4.1.2). Catalysed by acetyl-CoA carboxylase, biotin carboxylase subunit: accC (ACQY1X_07185); acetyl-CoA carboxylase carboxyl transferase subunit beta: accD (ACQY1X_06230); acetyl-CoA carboxylase biotin carboxyl carrier protein: accB (ACQY1X_06450).
